Ethanolamine degradation in Rouxiella badensis

Class: Amine and polyamine degradation. Proteins placed by automatic annotation (unreviewed entries).

Member: ethanolamine ammonia-lyase (EC 4.3.1.7). Genes: eutC (BS640_16305, A0A1X0WCA0), eutB (BS640_16300, A0A1X0WCD7)
  ethanolamine = acetaldehyde + NH4(+) [RHEA:15313]
